Riboflavin metabolism in Treponema porcinum ATCC BAA 908
Subsystem of EMBL GEMs Treponema porcinum ATCC BAA 908, a genome-scale metabolic model of Treponema porcinum ATCC BAA 908. It holds 3 reactions and 3 genes.
The model file names no subsystems; reactions are grouped by the subsystem or pathway that their identifiers have in BiGG, VMH, KEGG or MetaCyc, so a group may be only a fragment of its pathway.

reaction | equation | compartment | EC | gene rule | PMID
ACP1_FMN: ACP1 FMN | FMN + H2O -> Phosphate + Riboflavin | cytosol | 3.1.3.2 | surE | -
GTPCII: GTP cyclohydrolase II | GTP + 3 H2O -> Formate + 2 H+ + Diphosphate + 2 5 Diamino 6 hydroxy 4 5 phosphoribosylamino pyrimidine | cytosol | - | B5D55_RS00870 | -
DHPPDA: Diaminohydroxyphosphoribosylaminopyrimidine deaminase | H+ + H2O + 2 5 Diamino 6 hydroxy 4 5 phosphoribosylamino pyrimidine -> 5-Amino-6-(5'-phosphoribosylamino)uracil + Ammonium | cytosol | - | WP_078932261.1 | -

Genes: surE, WP_078932261.1, B5D55_RS00870